Organism: Ostreococcus lucimarinus
Source: MapMan bin assignment (Mercator4 X4, Ensembl Plants 39)

Genes assigned to this bin (1):
- OSTLU_28570 (hypothetical protein)

MapMan bin: Protein degradation > peptide tagging > Ubiquitin (UBQ)-anchor addition (ubiquitylation) > UBQ-ligase E3 activities > Cullin-based ubiquitylation complexes > SKP1-CUL1-FBX (SCF) E3 ligase complexes > SKP1/ASK1 target protein binding component
Identifier: 19.4.1.5.4.1.1
Parent bin: Protein degradation > peptide tagging > Ubiquitin (UBQ)-anchor addition (ubiquitylation) > UBQ-ligase E3 activities > Cullin-based ubiquitylation complexes > SKP1-CUL1-FBX (SCF) E3 ligase complexes
